# Motor proteins - Pelecanus crispus (Dalmatian pelican)
KEGG pathway pcri04814
Organism: Pelecanus crispus (Dalmatian pelican) (Eukaryotes > Animals > Birds > other Neoaves)
Projected from a reference pathway through KEGG orthologs, so not all of it need apply to this organism.
Class: Cellular Processes > Cell motility

## Genes
- DYNC1H1 (104034416): LOW QUALITY PROTEIN: cytoplasmic dynein 1 heavy chain 1-like [K10413]
- DYNC1I1 (104027077): cytoplasmic dynein 1 intermediate chain 1 [K10415]
- DYNC1I2 (104033612): cytoplasmic dynein 1 intermediate chain 2 isoform X1 [K10415]
- DYNC1LI1 (104025915): cytoplasmic dynein 1 light intermediate chain 1-like [K10416]
- DYNC1LI2 (104030592): cytoplasmic dynein 1 light intermediate chain 2 [K10416]
- DYNC2LI1 (104038546): LOW QUALITY PROTEIN: cytoplasmic dynein 2 light intermediate chain 1 [K10417]
- 104026943: dynein light chain 1, cytoplasmic-like [K10418]
- DYNLL2 (104034199): dynein light chain 2, cytoplasmic [K10418]
- DYNLRB1 (104026243): dynein light chain roadblock-type 1 [K10419]
- DYNLRB2 (104028612): dynein light chain roadblock-type 2 [K10419]
- DYNLT1 (104025995): dynein light chain Tctex-type 1 [K10420]
- DYNLT3 (104026293): dynein light chain Tctex-type 3 [K10420]
- DYNLT2 (104025903): tctex1 domain-containing protein 3 [K25419]
- DYNLT5 (104024421): tctex1 domain-containing protein 1 [K25421]
- DNAH7 (104024081): dynein heavy chain 7, axonemal [K10408]
- DNAH10 (104026874): dynein heavy chain 10, axonemal [K10408]
- DNAH1 (104027605): dynein heavy chain 1, axonemal [K10408]
- 104031911: uncharacterized protein LOC104031911 [K10408]
- DNAH3 (104034611): dynein heavy chain 3, axonemal [K10408]
- DNAI3 (104034515): WD repeat-containing protein 63 [K24722]
- DNAI4 (104025301): WD repeat-containing protein 78 [K24723]
- DNALI1 (104024453): axonemal dynein light intermediate polypeptide 1 [K10410]
- DNAL1 (104032886): dynein light chain 1, axonemal [K10411]
- DNAL4 (104030556): dynein light chain 4, axonemal [K10412]
- DCTN3 (104024652): dynactin subunit 3 [K10425]
- DCTN4 (104039140): dynactin subunit 4 isoform X1 [K10426]
- DCTN5 (104027539): dynactin subunit 5 isoform X1 [K10427]
- DCTN6 (104033970): dynactin subunit 6 [K10428]
- ACTR1A (104038324): alpha-centractin [K16575]
- ACTR10 (104028895): actin-related protein 10 [K16576]
- CAPZA2 (104025492): LOW QUALITY PROTEIN: F-actin-capping protein subunit alpha-2-like [K10364]
- CAPZA3 (104035172): F-actin-capping protein subunit alpha-3 [K10364]
- CAPZA1 (104038753): F-actin-capping protein subunit alpha-1 [K10364]
- CAPZB (104034742): F-actin-capping protein subunit beta [K10365]
- BICDL1 (104031301): bicaudal D-related protein 1 [K16756]
- HOOK3 (104030455): protein Hook homolog 3 [K16536]
- 104023922: tubulin alpha-4 chain [K07374]
- 104026314: tubulin alpha-3 chain isoform X1 [K07374]
- 104035843: LOW QUALITY PROTEIN: tubulin alpha-3 chain-like [K07374]
- 104035844: tubulin alpha-3 chain [K07374]
- 104036022: tubulin alpha-8 chain [K07374]
- 104024331: tubulin beta chain [K07375]
- TUBB (104025031): tubulin beta chain-like [K07375]
- TUBB6 (104025801): tubulin beta-6 chain isoform X1 [K07375]
- TUBB1 (104026339): tubulin beta-6 chain isoform X1 [K07375]
- TUBB4B (104038844): tubulin beta-4B chain [K07375]
- TUBG1 (104038775): tubulin gamma-1 chain [K10389]
- TUBD1 (104032648): tubulin delta chain isoform X1 [K10390]
- TUBE1 (104033701): tubulin epsilon chain [K10391]
- KIF5B (104028324): kinesin-1 heavy chain [K10396; EC 5.6.1.3]
- KIF5C (104039138): kinesin heavy chain isoform 5C [K10396; EC 5.6.1.3]
- KLC4 (104027831): kinesin light chain 1-like [K10407]
- KLC1 (104038966): kinesin light chain 1 isoform X1 [K10407]
- KIF3A (104035147): kinesin-like protein KIF3A [K10394]
- KIF3B (104034365): kinesin-like protein KIF3B [K20196]
- KIFAP3 (104037015): kinesin-associated protein 3 [K25388]
- KIF17 (104029185): kinesin-like protein KIF17 [K20198]
- KIF1B (104028511): kinesin-like protein KIF1B [K10392]
- KIF1A (104031189): kinesin-like protein KIF1A [K10392]
- KIF13A (104032932): kinesin-like protein KIF13A [K17914]
- KIF13B (104035485): kinesin-like protein KIF13B [K17914]
- KIF14 (104024541): kinesin-like protein KIF14 [K17915]
- STARD9 (104027383): stAR-related lipid transfer protein 9 [K16491]
- KIF4A (104023864): chromosome-associated kinesin KIF4A [K10395]
- KIF7 (104024884): kinesin-like protein KIF7 [K18806]
- KIF21B (104031809): kinesin-like protein KIF21B [K24185]
- KIF21A (104037570): kinesin-like protein KIF21A [K24185]
- KIF27 (104037747): LOW QUALITY PROTEIN: kinesin-like protein KIF27 [K24186]
- KIF11 (104038624): kinesin-like protein KIF11 [K10398]
- 104026296: kinesin-like protein KIF20A [K10402]
- KIF20B (104026794): kinesin-like protein KIF20B [K10402]
- KIF20A (104034107): kinesin-like protein KIF20A [K10402]
- KIF23 (104037410): kinesin-like protein KIF23 [K17387]
- CENPE (104030522): centromere-associated protein E [K11498]
- KIF18A (104030620): kinesin-like protein KIF18A [K10401]
- 104034242: kinesin-like protein KIF18A [K10401]
- KIF18B (104035631): kinesin-like protein KIF18B [K26156]
- KIF9 (104028285): kinesin-like protein KIF9 [K10397]
- KIF26B (104036924): kinesin-like protein KIF26B [K10404]
- KIF26A (104037279): LOW QUALITY PROTEIN: kinesin-like protein KIF26A [K10404]
- KIF15 (104023877): kinesin-like protein KIF15 [K10400]
- KIF2C (104024698): kinesin-like protein KIF2C [K10393]
- KIF24 (104032247): kinesin-like protein KIF24 [K10393]
- KIFC3 (104029822): kinesin-like protein KIFC3 [K10406]
- MYO1C (104029066): unconventional myosin-Ic [K10356]
- MYO1B (104029969): unconventional myosin-Ib [K10356]
- MYO1F (104035983): unconventional myosin-If [K10356]
- MYO1E (104036620): unconventional myosin-Ie [K10356]
- MYO1D (104038038): unconventional myosin-Id [K10356]
- MYO3B (104027759): LOW QUALITY PROTEIN: myosin-IIIb-like [K08834; EC 2.7.11.1]
- MYO5C (104025485): unconventional myosin-Vc [K10357]
- MYO5A (104032482): unconventional myosin-Va [K10357]
- 104032554: unconventional myosin-Vb-like [K10357]
- MYO5B (104037472): unconventional myosin-Vb [K10357]
- MYO6 (104024486): unconventional myosin-VI [K10358]
- MYO7A (104037214): unconventional myosin-VIIa [K10359]
- MYO9B (104030216): LOW QUALITY PROTEIN: unconventional myosin-IXb [K10360]
- MYO9A (104037249): unconventional myosin-IXa [K10360]
- MYO10 (104030086): LOW QUALITY PROTEIN: unconventional myosin-X-like [K12559]
- 104032025: unconventional myosin-X-like [K12559]
- MYO19 (104023902): unconventional myosin-XIX [K25838]
- 104027583: myosin heavy chain, skeletal muscle, adult [K24220]
- MYH15 (104027636): myosin heavy chain, cardiac muscle isoform [K24220]
- MYH7B (104029482): LOW QUALITY PROTEIN: myosin-7B-like [K24220]
- MYH9 (104030783): myosin-9 [K10352]
- MYH11 (104036221): myosin-11 [K10352]
- MYH10 (104037871): LOW QUALITY PROTEIN: myosin-10-like [K10352]
- MYL1 (104038950): myosin light chain 1/3, skeletal muscle isoform isoform X1 [K05738]
- MYL3 (104038614): myosin light chain 3 [K12749]
- MYL4 (104033362): myosin light chain 4 [K12750]
- MYL2 (104038919): myosin regulatory light chain 2A, cardiac muscle isoform [K10351]
- MYL9 (104029563): myosin regulatory light polypeptide 9-like [K12755]
- MYL10 (104027930): myosin regulatory light chain 2B, cardiac muscle isoform isoform X1 [K12756]
- 104026412: myosin regulatory light chain 2, smooth muscle minor isoform isoform X1 [K12757]
- ACTA1 (104033876): actin, alpha skeletal muscle [K10354]
- ACTA2 (104025769): actin [K12313]
- ACTC1 (104025962): actin, alpha cardiac muscle 1 [K12314]
- 104031825: actin, alpha skeletal muscle B-like isoform X1 [K12314]
- 104033361: actin, gamma-enteric smooth muscle-like [K12314]
- ACTG1 (104025725): actin, cytoplasmic 2-like [K05692]
- ACTB (104026204): LOW QUALITY PROTEIN: actin, cytoplasmic 1-like [K05692]
- 104026703: actin, cytoplasmic type 5 isoform X1 [K05692]
- TNNC1 (104037274): troponin C, slow skeletal and cardiac muscles isoform X1 [K05865]
- TNNI1 (104027736): troponin I, slow skeletal muscle [K10371]
- TNNI2 (104035731): troponin I, fast skeletal muscle [K12043]
- TNNT3 (104026467): troponin T, fast skeletal muscle [K12046]
- TNNT2 (104027737): troponin T, cardiac muscle isoform X1 [K12045]
- TPM1 (104025778): tropomyosin alpha-4 chain-like [K10373]
- TPM3 (104034810): tropomyosin alpha-3 chain isoform X1 [K09290]
- TPM2 (104038801): tropomyosin alpha-3 chain-like [K09290]
- TPM4 (104024452): tropomyosin alpha-1 chain-like [K10375]
